Phytohormone action > signalling peptides > NCRP (non-cysteine-rich-peptide) category
Panicum hallii, MapMan bin assignment (PLAZA 5.0)

Identifier: 11.10.1
Parent bin: Phytohormone action > signalling peptides
Child terms with annotated genes: Phytohormone action > signalling peptides > NCRP (non-cysteine-rich-peptide) category > PIP/PIPL-peptide activity (10); Phytohormone action > signalling peptides > NCRP (non-cysteine-rich-peptide) category > CLE-peptide activity (33); Phytohormone action > signalling peptides > NCRP (non-cysteine-rich-peptide) category > IMA/FEP-peptide activity (1); Phytohormone action > signalling peptides > NCRP (non-cysteine-rich-peptide) category > PNP-peptide activity (1); Phytohormone action > signalling peptides > NCRP (non-cysteine-rich-peptide) category > phytosulfokine activity (11); Phytohormone action > signalling peptides > NCRP (non-cysteine-rich-peptide) category > CEP-peptide activity (9); Phytohormone action > signalling peptides > NCRP (non-cysteine-rich-peptide) category > CIF-peptide activity (7); Phytohormone action > signalling peptides > NCRP (non-cysteine-rich-peptide) category > IDL-peptide activity (6); Phytohormone action > signalling peptides > NCRP (non-cysteine-rich-peptide) category > DVL/ROT-peptide activity (24); Phytohormone action > signalling peptides > NCRP (non-cysteine-rich-peptide) category > TDL-peptide activity (5); Phytohormone action > signalling peptides > NCRP (non-cysteine-rich-peptide) category > GLV/RGF/CLEL-peptide activity (11); Phytohormone action > signalling peptides > NCRP (non-cysteine-rich-peptide) category > CLE-TDIF-peptide activity (2)

Phytohormone action > signalling peptides > NCRP (non-cysteine-rich-peptide) category > PIP/PIPL-peptide activity (10):
- Pahal.1G066600
- Pahal.2G331200
- Pahal.3G082500
- Pahal.3G203700
- Pahal.4G073700
- Pahal.4G322800
- Pahal.5G058350
- Pahal.5G514100
- Pahal.7G203800
- Pahal.9G416600

Phytohormone action > signalling peptides > NCRP (non-cysteine-rich-peptide) category > CLE-peptide activity (33):
- Pahal.7G323000
- Pahal.4G320900
- Pahal.5G154700
- Pahal.4G125200
- Pahal.1G455600
- Pahal.1G324300
- Pahal.9G129900
- Pahal.3G214900
- Pahal.5G362900
- Pahal.3G222400
- Pahal.9G635400
- Pahal.5G154800
- Pahal.3G182400
- Pahal.7G187550
- Pahal.4G028800
- Pahal.3G273500
- Pahal.4G124800
- Pahal.9G198700
- Pahal.1G035900
- Pahal.5G155200
- Pahal.5G211300
- Pahal.8G222900
- Pahal.9G045800
- Pahal.5G148300
- Pahal.5G459900
- Pahal.2G064300
- Pahal.7G231300
- Pahal.5G489800
- Pahal.3G214800
- Pahal.3G135700
- Pahal.9G524500
- Pahal.1G123400
- Pahal.5G150700

Phytohormone action > signalling peptides > NCRP (non-cysteine-rich-peptide) category > IMA/FEP-peptide activity (1):
Pahal.5G226700

Phytohormone action > signalling peptides > NCRP (non-cysteine-rich-peptide) category > PNP-peptide activity (1):
- Pahal.2G299800

Phytohormone action > signalling peptides > NCRP (non-cysteine-rich-peptide) category > phytosulfokine activity (11):
- Pahal.8G030700
- Pahal.2G017366
- Pahal.7G334000
- Pahal.2G005200
- Pahal.3G026000
- Pahal.3G026100
- Pahal.9G545700
- Pahal.7G333700
- Pahal.8G209100
- Pahal.1G012300
- Pahal.1G315500

Phytohormone action > signalling peptides > NCRP (non-cysteine-rich-peptide) category > CEP-peptide activity (9):
Pahal.2G292500, Pahal.2G292600, Pahal.3G509200, Pahal.4G019200, Pahal.5G070400, Pahal.6G236500, Pahal.8G075900, Pahal.9G439900, Pahal.9G439950

Phytohormone action > signalling peptides > NCRP (non-cysteine-rich-peptide) category > CIF-peptide activity (7):
Pahal.2G378500, Pahal.8G096700, Pahal.1G184700, Pahal.3G135600, Pahal.9G561300, Pahal.2G365600, Pahal.5G424600

Phytohormone action > signalling peptides > NCRP (non-cysteine-rich-peptide) category > IDL-peptide activity (6):
- Pahal.1G259700
- Pahal.2G229300
- Pahal.5G538800
- Pahal.6G175900
- Pahal.6G176100
- Pahal.7G143700

Phytohormone action > signalling peptides > NCRP (non-cysteine-rich-peptide) category > DVL/ROT-peptide activity (24):
Pahal.5G305700, Pahal.3G252900, Pahal.3G090100, Pahal.5G496600, Pahal.3G290900, Pahal.2G219400, Pahal.5G304800, Pahal.2G219500, Pahal.4G221600, Pahal.5G003000, Pahal.9G398500, Pahal.2G219301, Pahal.3G291000, Pahal.5G304900, Pahal.3G471400, Pahal.8G267100, Pahal.5G304700, Pahal.2G218200, Pahal.3G138600, Pahal.6G165300, Pahal.9G515500, Pahal.3G192800, Pahal.3G471500, Pahal.5G093500

Phytohormone action > signalling peptides > NCRP (non-cysteine-rich-peptide) category > TDL-peptide activity (5):
Pahal.3G102200, Pahal.3G425300, Pahal.5G043200, Pahal.5G043300, Pahal.9G381800

Phytohormone action > signalling peptides > NCRP (non-cysteine-rich-peptide) category > GLV/RGF/CLEL-peptide activity (11):
Pahal.6G248300, Pahal.6G037800, Pahal.1G292400, Pahal.5G489200, Pahal.2G305300, Pahal.7G023000, Pahal.7G312400, Pahal.1G068100, Pahal.4G097800, Pahal.3G134800, Pahal.3G367500

Phytohormone action > signalling peptides > NCRP (non-cysteine-rich-peptide) category > CLE-TDIF-peptide activity (2):
Pahal.1G440900, Pahal.5G344100
